Molybdopterin biosynthesis in Streptomyces subrutilus

Class: Cofactor biosynthesis. Proteins placed by automatic annotation (unreviewed entries).

Member: molybdopterin molybdotransferase (EC 2.10.1.1). Genes: BGK67_14300 (A0A1E5PS34), BGK67_16745 (A0A1E5PT41), CP968_19730 (A0A5P2V1V3)
  adenylyl-molybdopterin + molybdate = Mo-molybdopterin + AMP + H(+) [RHEA:35047]
Member: GTP 3',8-cyclase (EC 4.1.99.22). Genes: moaA (BGK67_08690, A0A1E5PPC1), moaA (CP968_25480, A0A5P2USD9)
  GTP + AH2 + S-adenosyl-L-methionine = (8S)-3',8-cyclo-7,8-dihydroguanosine 5'-triphosphate + 5'-deoxyadenosine + L-methionine + A + H(+) [RHEA:49576]
Member: cyclic pyranopterin monophosphate synthase (EC 4.6.1.17). Genes: moaC (BGK67_14295, A0A1E5PS41), moaC (CP968_19735, A0A5P2UPD1)
  (8S)-3',8-cyclo-7,8-dihydroguanosine 5'-triphosphate = cyclic pyranopterin phosphate + diphosphate [RHEA:49580]
Other members. Genes: BGK67_14290 (A0A1E5Q2D1), CP968_19740 (A0A5P2UMX4)
